Galactose metabolism in Bacillus drentensis FJAT 10044
Subsystem of EMBL GEMs Bacillus drentensis FJAT 10044, a genome-scale metabolic model of Bacillus drentensis FJAT 10044. It holds 4 reactions and 3 genes.
The model file names no subsystems; reactions are grouped by the subsystem or pathway that their identifiers have in BiGG, VMH, KEGG or MetaCyc, so a group may be only a fragment of its pathway.

- Alpha-D-Galactose 1-phosphate + H+ + UTP ⇌ Diphosphate + UDPgalactose in the cytosol. Galactose 1 phosphate uridylyltransferase (EC 2.7.7.64), encoded by galT [WP_066249953_1] or A6753_RS23395 [WP_082797476_1].
- H2O + Raffinose → D-Galactose + Sucrose in the cytosol. Raffinose galactohydrolase (EC 3.2.1.22), encoded by A6753_RS03870 [WP_066249949_1].
- H2O + Tryptophanyl-beta-D-glucuronide → D-Glucuronate + H+ + L-Tryptophan in the cytosol. Beta-glucuronidase (tryptophanyl), no gene assigned.
- L-Tryptophan + UDP-D-glucuronate ⇌ UDP + Tryptophanyl-beta-D-glucuronide in the cytosol. Glucuronosyltransferase (tryptophanyl), no gene assigned.

Genes: galT, A6753_RS23395, A6753_RS03870